Ubiquinone biosynthesis in Candidatus Macondimonas diazotrophica

Class: Cofactor biosynthesis. Proteins placed by automatic annotation (unreviewed entries).

Member: chorismate lyase (EC 4.1.3.40). Genes: ubiC (E4680_01650, A0A4Z0FCL6)
  chorismate = 4-hydroxybenzoate + pyruvate [RHEA:16505]
Member: 4-hydroxybenzoate polyprenyltransferase (EC 2.5.1.39). Genes: ubiA (E4680_01655, A0A4Z0FBT1)
  all-trans-octaprenyl diphosphate + 4-hydroxybenzoate = 4-hydroxy-3-(all-trans-octaprenyl)benzoate + diphosphate [RHEA:27782]
Member: 2-methoxy-6-polyprenyl-1,4-benzoquinol methylase (EC 2.1.1.201); demethylmenaquinone methyltransferase (EC 2.1.1.163). Genes: ubiE (E4680_09790, A0A4Z0F975)
  a 2-methoxy-6-(all-trans-polyprenyl)benzene-1,4-diol + S-adenosyl-L-methionine = a 5-methoxy-2-methyl-3-(all-trans-polyprenyl)benzene-1,4-diol + S-adenosyl-L-homocysteine + H(+) [RHEA:28286]
  a 2-demethylmenaquinol + S-adenosyl-L-methionine = a menaquinol + S-adenosyl-L-homocysteine + H(+) [RHEA:42640]
Member: 3-demethylubiquinol 3-O-methyltransferase (EC 2.1.1.64); 2-polyprenyl-6-hydroxyphenol methylase (EC 2.1.1.222). Genes: ubiG (E4680_02460, A0A4Z0FBH9)
  a 3-demethylubiquinol + S-adenosyl-L-methionine = a ubiquinol + S-adenosyl-L-homocysteine + H(+) [RHEA:44380]
  a 3-(all-trans-polyprenyl)benzene-1,2-diol + S-adenosyl-L-methionine = a 2-methoxy-6-(all-trans-polyprenyl)phenol + S-adenosyl-L-homocysteine + H(+) [RHEA:31411]
Other members. Genes: E4680_07450 (A0A4Z0F8W0), ubiK (E4680_09605, A0A4Z0F8Y0), ubiB (E4680_09800, A0A4Z0F988), ubiH (E4680_07455, A0A4Z0F9K1), ubiJ (E4680_09795, A0A4Z0F9S0)
